Tricarboxylic acid cycle in Coniophora puteana RWD-64-598 SS2

Class: Carbohydrate metabolism. Proteins placed by automatic annotation (unreviewed entries).

Sub-pathway: succinate from succinyl-CoA (ligase route)
Step 1 of 1: succinate--CoA ligase (ADP-forming) (EC 6.2.1.5). Genes: CONPUDRAFT_86747 (A0A5M3N5W5), CONPUDRAFT_78780 (A0A5M3N6D9)
  succinate + ATP + CoA = succinyl-CoA + ADP + phosphate [RHEA:17661]

Sub-pathway: fumarate from succinate (eukaryal route)
Step 1 of 1: succinate dehydrogenase (EC 1.3.5.1). Genes: CONPUDRAFT_131659 (A0A5M3M984), CONPUDRAFT_79706 (A0A5M3N1W5)
  a quinone + succinate = fumarate + a quinol [RHEA:40523]
